# Histidine metabolism - Pseudomonas tremae
KEGG pathway ptre00340
Organism: Pseudomonas tremae (Prokaryotes > Bacteria > other Gammaproteobacteria > Pseudomonas)
The steps and any description are KEGG's general ones. This genome's genes are matched to them by orthology.
Only part of this genome's gene assignments is listed here.
Class: Metabolism > Amino acid metabolism

Histidine biosynthesis, PRPP => histidine (module M00026, complete in this genome):
(1) 5-Phospho-alpha-D-ribose 1-diphosphate <=> 1-(5-Phospho-D-ribosyl)-ATP. Reaction R01071.
(2) 1-(5-Phospho-D-ribosyl)-ATP => Phosphoribosyl-AMP. Reaction R04035.
(3) Phosphoribosyl-AMP => 5-(5-Phospho-D-ribosylaminoformimino)-1-(5-phosphoribosyl)-imidazole-4-carboxamide. Phosphoribosyl-AMP + H2O <=> 5-(5-Phospho-D-ribosylaminoformimino)-1-(5-phosphoribosyl)-imidazole-4-carboxamide (R04037, EC 3.5.4.19). Catalysed by phosphoribosyl-AMP cyclohydrolase: hisI (I9H09_22355).
(4) 5-(5-Phospho-D-ribosylaminoformimino)-1-(5-phosphoribosyl)-imidazole-4-carboxamide <=> N-(5'-Phospho-D-1'-ribulosylformimino)-5-amino-1-(5''-phospho-D-ribosyl)-4-imidazolecarboxamide (R04640, EC 5.3.1.16). Catalysed by phosphoribosylformimino-5-aminoimidazole carboxamide ribotide isomerase: hisA (I9H09_24170).
(5) N-(5'-Phospho-D-1'-ribulosylformimino)-5-amino-1-(5''-phospho-D-ribosyl)-4-imidazolecarboxamide => D-erythro-1-(Imidazol-4-yl)glycerol 3-phosphate. N-(5'-Phospho-D-1'-ribulosylformimino)-5-amino-1-(5''-phospho-D-ribosyl)-4-imidazolecarboxamide + L-Glutamine <=> D-erythro-1-(Imidazol-4-yl)glycerol 3-phosphate + 1-(5'-Phosphoribosyl)-5-amino-4-imidazolecarboxamide + L-Glutamate (R04558, EC 4.3.2.10). Catalysed by imidazole glycerol-phosphate synthase subunit HisF: hisF (I9H09_24165); imidazole glycerol-phosphate synthase subunit HisH: hisH (I9H09_24180).
(6) D-erythro-1-(Imidazol-4-yl)glycerol 3-phosphate => 3-(Imidazol-4-yl)-2-oxopropyl phosphate. D-erythro-1-(Imidazol-4-yl)glycerol 3-phosphate <=> 3-(Imidazol-4-yl)-2-oxopropyl phosphate + H2O (R03457, EC 4.2.1.19). Catalysed by imidazoleglycerol-phosphate dehydratase: hisB (I9H09_24185).
(7) 3-(Imidazol-4-yl)-2-oxopropyl phosphate <=> L-Histidinol phosphate. L-Histidinol phosphate + 2-Oxoglutarate <=> 3-(Imidazol-4-yl)-2-oxopropyl phosphate + L-Glutamate (R03243, EC 2.6.1.9). Catalysed by histidinol-phosphate aminotransferase: I9H09_19440, I9H09_23700.
(8) L-Histidinol phosphate => L-Histidinol. Reaction R03013.
(9) L-Histidinol => L-Histidinal. L-Histidinol + NAD+ <=> L-Histidinal + NADH + H+ (R03012, EC 1.1.1.23). Catalysed by histidinol dehydrogenase: hisD (I9H09_19445).
(10) L-Histidinal => L-Histidine. L-Histidinal + H2O + NAD+ <=> L-Histidine + NADH + H+ (R01163, EC 1.1.1.23). Catalysed by histidinol dehydrogenase: hisD.

Further reactions:
* Urocanate => 4-Imidazolone-5-propanoate. 4-Imidazolone-5-propanoate <=> Urocanate + H2O (R02914, EC 4.2.1.49). Catalysed by urocanate hydratase: hutU (I9H09_23585).
* N-Formyl-L-glutamate => L-Glutamate. N-Formyl-L-glutamate + H2O <=> Formate + L-Glutamate (R00525, EC 3.5.1.68). Catalysed by N-formylglutamate deformylase: hutG (I9H09_23625).
* L-Glutamate + L-Cysteine => gamma-L-Glutamyl-L-cysteine. ATP + L-Glutamate + L-Cysteine <=> ADP + Orthophosphate + gamma-L-Glutamyl-L-cysteine (R00894, EC 6.3.2.2). Catalysed by glutamate---cysteine ligase: I9H09_01695.
* Imidazole-4-acetaldehyde => Imidazole-4-acetate. Imidazole-4-acetaldehyde + NAD+ + H2O <=> Imidazole-4-acetate + NADH + H+ (R04065, EC 1.2.1.3). Catalysed by aldehyde dehydrogenase (NAD+): I9H09_08295, I9H09_09725.
* N-Methylhistamine => Methylimidazole acetaldehyde. N-Methylhistamine + H2O + Oxygen <=> Methylimidazole acetaldehyde + Ammonia + Hydrogen peroxide (R04674, EC 1.4.3.4). Catalysed by monoamine oxidase: I9H09_21965.

Modules complete in this genome:
* Histidine biosynthesis, PRPP => histidine (M00026)
* Histidine degradation, histidine => N-formiminoglutamate => glutamate (M00045)
